Regulon: Carubv10001796m.g targets (part 2 of 2)
Species: Capsella rubella
Database: PlantRegMap
Method: promoter scan with the factor's binding motif, no further support

Genes with the motif in their promoter, continued:
Carubv10027747m.g, Carubv10019350m.g, Carubv10001432m.g, Carubv10002856m.g, Carubv10012178m.g, Carubv10011684m.g, Carubv10012097m.g, Carubv10013867m.g, Carubv10011878m.g, Carubv10018031m.g, Carubv10022302m.g, Carubv10010465m.g, Carubv10018017m.g, Carubv10014583m.g, Carubv10008553m.g, Carubv10011879m.g, Carubv10007446m.g, Carubv10020692m.g, Carubv10028043m.g, Carubv10015003m.g, Carubv10025158m.g, Carubv10019991m.g, Carubv10010677m.g, Carubv10004387m.g, Carubv10009808m.g,
Carubv10005606m.g, Carubv10025110m.g, Carubv10004026m.g, Carubv10021950m.g, Carubv10012014m.g, Carubv10024378m.g, Carubv10010157m.g, Carubv10008460m.g, Carubv10012789m.g, Carubv10021683m.g, Carubv10002287m.g, Carubv10011913m.g, Carubv10023796m.g, Carubv10019796m.g, Carubv10000898m.g, Carubv10028462m.g, Carubv10014531m.g, Carubv10005571m.g, Carubv10011032m.g, Carubv10014994m.g, Carubv10027757m.g, Carubv10017683m.g, Carubv10002335m.g, Carubv10006187m.g, Carubv10017267m.g,
Carubv10015357m.g, Carubv10000586m.g, Carubv10022210m.g, Carubv10003301m.g, Carubv10024149m.g, Carubv10007854m.g, Carubv10001822m.g, Carubv10010657m.g, Carubv10021784m.g, Carubv10003020m.g, Carubv10019452m.g, Carubv10019801m.g, Carubv10021798m.g, Carubv10015822m.g, Carubv10009044m.g, Carubv10005734m.g, Carubv10000168m.g, Carubv10014767m.g, Carubv10008360m.g, Carubv10002598m.g, Carubv10019529m.g, Carubv10015257m.g, Carubv10002542m.g, Carubv10025059m.g, Carubv10013117m.g,
Carubv10008218m.g, Carubv10026572m.g, Carubv10027360m.g, Carubv10002433m.g, Carubv10003457m.g, Carubv10006615m.g, Carubv10003628m.g, Carubv10012475m.g, Carubv10001543m.g, Carubv10026965m.g, Carubv10024774m.g, Carubv10023005m.g, Carubv10027364m.g, Carubv10024499m.g, Carubv10009555m.g, Carubv10008463m.g, Carubv10027813m.g, Carubv10002414m.g, Carubv10006816m.g, Carubv10007857m.g, Carubv10006810m.g, Carubv10023398m.g, Carubv10018457m.g, Carubv10016141m.g, Carubv10027066m.g,
Carubv10028061m.g, Carubv10018837m.g, Carubv10007048m.g, Carubv10012593m.g, Carubv10016558m.g, Carubv10026262m.g, Carubv10009857m.g, Carubv10024693m.g, Carubv10021590m.g, Carubv10016193m.g, Carubv10020593m.g, Carubv10017457m.g, Carubv10010854m.g, Carubv10005799m.g, Carubv10019590m.g, Carubv10002557m.g, Carubv10021945m.g, Carubv10026133m.g, Carubv10017008m.g, Carubv10025873m.g, Carubv10028073m.g, Carubv10009090m.g, Carubv10006721m.g, Carubv10007245m.g, Carubv10018566m.g,
Carubv10013066m.g, Carubv10013152m.g, Carubv10005360m.g, Carubv10003384m.g, Carubv10007131m.g, Carubv10018434m.g, Carubv10015438m.g, Carubv10019046m.g, Carubv10004181m.g, Carubv10004375m.g, Carubv10013023m.g, Carubv10019191m.g, Carubv10003721m.g, Carubv10007015m.g, Carubv10007784m.g, Carubv10016859m.g, Carubv10028054m.g, Carubv10009822m.g, Carubv10012015m.g, Carubv10023490m.g, Carubv10005679m.g, Carubv10019472m.g, Carubv10016346m.g, Carubv10007019m.g, Carubv10011062m.g,
Carubv10022174m.g, Carubv10015411m.g, Carubv10027214m.g, Carubv10019360m.g, Carubv10025925m.g, Carubv10007331m.g, Carubv10025836m.g, Carubv10005774m.g, Carubv10027428m.g, Carubv10023451m.g, Carubv10020081m.g, Carubv10002566m.g, Carubv10013777m.g, Carubv10028297m.g, Carubv10003696m.g, Carubv10020189m.g, Carubv10013805m.g, Carubv10000071m.g, Carubv10008608m.g, Carubv10012454m.g, Carubv10027011m.g, Carubv10018739m.g, Carubv10012716m.g, Carubv10026241m.g, Carubv10000508m.g,
Carubv10023206m.g, Carubv10004662m.g, Carubv10000269m.g, Carubv10008748m.g, Carubv10010941m.g, Carubv10023871m.g, Carubv10007119m.g, Carubv10019337m.g, Carubv10019383m.g, Carubv10007782m.g, Carubv10012383m.g, Carubv10009385m.g, Carubv10019130m.g, Carubv10016396m.g, Carubv10015962m.g, Carubv10002812m.g, Carubv10002562m.g, Carubv10017219m.g, Carubv10028547m.g, Carubv10007188m.g, Carubv10025760m.g, Carubv10028543m.g, Carubv10023566m.g, Carubv10028674m.g, Carubv10024704m.g,
Carubv10022488m.g, Carubv10003427m.g, Carubv10005113m.g, Carubv10022172m.g, Carubv10027985m.g, Carubv10023982m.g, Carubv10004110m.g, Carubv10002013m.g, Carubv10019819m.g, Carubv10020816m.g, Carubv10013880m.g, Carubv10014378m.g, Carubv10022008m.g, Carubv10004562m.g, Carubv10025208m.g, Carubv10014377m.g, Carubv10013433m.g, Carubv10007850m.g, Carubv10018742m.g, Carubv10016148m.g, Carubv10002541m.g, Carubv10026333m.g, Carubv10028236m.g, Carubv10027877m.g, Carubv10022268m.g,
Carubv10027536m.g, Carubv10005937m.g, Carubv10000250m.g, Carubv10010209m.g, Carubv10006318m.g, Carubv10022536m.g, Carubv10023480m.g, Carubv10025065m.g, Carubv10008744m.g, Carubv10007450m.g, Carubv10003493m.g, Carubv10010516m.g, Carubv10013778m.g, Carubv10011987m.g, Carubv10017755m.g, Carubv10007585m.g, Carubv10017216m.g, Carubv10006304m.g, Carubv10005182m.g, Carubv10003668m.g, Carubv10019465m.g, Carubv10026351m.g, Carubv10002453m.g, Carubv10003830m.g, Carubv10019138m.g,
Carubv10027492m.g, Carubv10009348m.g, Carubv10021356m.g, Carubv10000962m.g, Carubv10019830m.g, Carubv10014328m.g, Carubv10006075m.g, Carubv10009435m.g, Carubv10013815m.g, Carubv10025920m.g, Carubv10024589m.g, Carubv10001865m.g, Carubv10027387m.g, Carubv10019006m.g, Carubv10027587m.g, Carubv10026220m.g, Carubv10020477m.g, Carubv10019419m.g, Carubv10011676m.g, Carubv10018289m.g, Carubv10016443m.g, Carubv10021580m.g, Carubv10007176m.g, Carubv10012693m.g, Carubv10025040m.g,
Carubv10027047m.g, Carubv10027184m.g, Carubv10027136m.g, Carubv10024531m.g, Carubv10005549m.g, Carubv10001456m.g, Carubv10007496m.g, Carubv10014415m.g, Carubv10016047m.g, Carubv10025309m.g, Carubv10014931m.g, Carubv10021804m.g, Carubv10022673m.g, Carubv10017448m.g, Carubv10010993m.g, Carubv10006729m.g, Carubv10028034m.g, Carubv10007334m.g, Carubv10019018m.g, Carubv10020155m.g, Carubv10023428m.g, Carubv10003549m.g, Carubv10027196m.g, Carubv10015688m.g, Carubv10005912m.g,
Carubv10010628m.g, Carubv10022537m.g, Carubv10011828m.g, Carubv10019825m.g, Carubv10015819m.g, Carubv10013959m.g, Carubv10016310m.g, Carubv10028605m.g, Carubv10014647m.g, Carubv10021472m.g, Carubv10010356m.g, Carubv10011825m.g, Carubv10004613m.g, Carubv10021386m.g, Carubv10025302m.g, Carubv10003963m.g, Carubv10006257m.g, Carubv10011598m.g, Carubv10009900m.g, Carubv10007321m.g, Carubv10002985m.g, Carubv10025656m.g, Carubv10015786m.g, Carubv10027727m.g, Carubv10014030m.g,
Carubv10000573m.g, Carubv10015774m.g, Carubv10016088m.g, Carubv10006965m.g, Carubv10020982m.g, Carubv10024236m.g, Carubv10000893m.g, Carubv10027599m.g, Carubv10018094m.g, Carubv10027608m.g, Carubv10022061m.g, Carubv10013760m.g, Carubv10002510m.g, Carubv10022923m.g, Carubv10012918m.g, Carubv10009327m.g, Carubv10009460m.g, Carubv10007855m.g, Carubv10003437m.g, Carubv10014979m.g, Carubv10011298m.g, Carubv10015740m.g, Carubv10013618m.g, Carubv10011397m.g, Carubv10021365m.g,
Carubv10014142m.g, Carubv10025384m.g, Carubv10009430m.g, Carubv10008738m.g, Carubv10006031m.g, Carubv10025596m.g, Carubv10022135m.g, Carubv10003937m.g, Carubv10028430m.g, Carubv10001335m.g, Carubv10023565m.g, Carubv10008713m.g, Carubv10015473m.g, Carubv10018123m.g, Carubv10014551m.g, Carubv10018761m.g, Carubv10020709m.g, Carubv10013578m.g, Carubv10007424m.g, Carubv10012750m.g, Carubv10012513m.g, Carubv10002203m.g, Carubv10013878m.g, Carubv10014117m.g, Carubv10025904m.g,
Carubv10019841m.g, Carubv10006986m.g, Carubv10021678m.g, Carubv10026587m.g, Carubv10005191m.g, Carubv10011101m.g, Carubv10028298m.g, Carubv10019547m.g, Carubv10010507m.g, Carubv10013841m.g, Carubv10013742m.g, Carubv10003519m.g, Carubv10012126m.g, Carubv10019970m.g, Carubv10006425m.g, Carubv10009724m.g, Carubv10015833m.g, Carubv10007000m.g, Carubv10020713m.g, Carubv10006667m.g, Carubv10013222m.g, Carubv10027385m.g, Carubv10027624m.g, Carubv10014225m.g, Carubv10007317m.g,
Carubv10013099m.g, Carubv10007297m.g, Carubv10020234m.g, Carubv10011400m.g, Carubv10007476m.g, Carubv10000116m.g, Carubv10013521m.g, Carubv10011398m.g, Carubv10022371m.g, Carubv10024067m.g, Carubv10019102m.g, Carubv10006019m.g, Carubv10013666m.g, Carubv10018656m.g, Carubv10018949m.g, Carubv10019629m.g, Carubv10004892m.g, Carubv10003041m.g, Carubv10028471m.g, Carubv10021994m.g, Carubv10003318m.g, Carubv10024904m.g, Carubv10007678m.g, Carubv10011733m.g, Carubv10006487m.g,
Carubv10007805m.g, Carubv10007156m.g, Carubv10012196m.g, Carubv10019902m.g, Carubv10012884m.g, Carubv10012727m.g, Carubv10013203m.g, Carubv10011777m.g, Carubv10007987m.g, Carubv10010355m.g, Carubv10005242m.g, Carubv10000998m.g, Carubv10012038m.g, Carubv10012511m.g, Carubv10023060m.g, Carubv10015790m.g, Carubv10016325m.g, Carubv10021367m.g, Carubv10010859m.g, Carubv10013527m.g, Carubv10013975m.g, Carubv10005945m.g, Carubv10026913m.g, Carubv10027415m.g, Carubv10018630m.g,
Carubv10005731m.g, Carubv10016342m.g, Carubv10015770m.g, Carubv10024849m.g, Carubv10019539m.g, Carubv10012073m.g, Carubv10016172m.g, Carubv10024413m.g, Carubv10010619m.g, Carubv10003199m.g, Carubv10026481m.g, Carubv10007755m.g, Carubv10004722m.g, Carubv10012707m.g, Carubv10006506m.g, Carubv10001893m.g, Carubv10009890m.g, Carubv10003393m.g, Carubv10026456m.g, Carubv10026936m.g, Carubv10022666m.g, Carubv10003129m.g, Carubv10008902m.g, Carubv10020374m.g, Carubv10019377m.g,
Carubv10003102m.g, Carubv10027516m.g, Carubv10027698m.g, Carubv10001731m.g, Carubv10005074m.g, Carubv10022819m.g, Carubv10013351m.g, Carubv10015917m.g, Carubv10001278m.g, Carubv10000693m.g, Carubv10014627m.g, Carubv10022142m.g, Carubv10017579m.g, Carubv10008343m.g, Carubv10001370m.g, Carubv10014662m.g, Carubv10026928m.g, Carubv10002075m.g, Carubv10027997m.g, Carubv10025554m.g, Carubv10004284m.g, Carubv10027890m.g, Carubv10002084m.g, Carubv10028432m.g, Carubv10019011m.g,
Carubv10021466m.g, Carubv10024755m.g, Carubv10024352m.g, Carubv10008255m.g, Carubv10012779m.g, Carubv10025011m.g, Carubv10021156m.g, Carubv10008236m.g, Carubv10008398m.g, Carubv10007198m.g, Carubv10005188m.g, Carubv10016093m.g, Carubv10022680m.g, Carubv10025703m.g, Carubv10023959m.g, Carubv10025446m.g, Carubv10017951m.g, Carubv10022273m.g, Carubv10027174m.g, Carubv10010489m.g, Carubv10014065m.g, Carubv10014688m.g, Carubv10017753m.g, Carubv10000647m.g, Carubv10007635m.g,
Carubv10011002m.g, Carubv10021647m.g, Carubv10022847m.g, Carubv10011912m.g, Carubv10015535m.g, Carubv10020415m.g, Carubv10024678m.g, Carubv10022682m.g, Carubv10018087m.g, Carubv10018769m.g, Carubv10018129m.g, Carubv10027459m.g, Carubv10022946m.g, Carubv10025969m.g, Carubv10002268m.g, Carubv10024538m.g, Carubv10025190m.g, Carubv10009048m.g, Carubv10028349m.g, Carubv10006678m.g, Carubv10021533m.g, Carubv10027900m.g, Carubv10007927m.g, Carubv10008939m.g, Carubv10011206m.g,
Carubv10005839m.g, Carubv10002940m.g, Carubv10018385m.g, Carubv10019067m.g, Carubv10012302m.g, Carubv10006302m.g, Carubv10003113m.g, Carubv10012234m.g, Carubv10019968m.g, Carubv10024806m.g, Carubv10001155m.g, Carubv10005119m.g, Carubv10008942m.g, Carubv10010664m.g, Carubv10006819m.g, Carubv10025218m.g, Carubv10012865m.g, Carubv10002681m.g, Carubv10022224m.g, Carubv10024822m.g, Carubv10011519m.g, Carubv10003422m.g, Carubv10003641m.g, Carubv10025100m.g, Carubv10023406m.g,
Carubv10007873m.g, Carubv10020683m.g, Carubv10018692m.g, Carubv10028129m.g, Carubv10026785m.g, Carubv10025563m.g, Carubv10017069m.g, Carubv10009619m.g, Carubv10011986m.g, Carubv10014145m.g, Carubv10007921m.g, Carubv10009124m.g, Carubv10011180m.g, Carubv10002764m.g, Carubv10024857m.g, Carubv10012541m.g, Carubv10025292m.g, Carubv10017391m.g, Carubv10023970m.g, Carubv10009323m.g, Carubv10020484m.g, Carubv10010100m.g, Carubv10028094m.g, Carubv10002960m.g, Carubv10015565m.g,
Carubv10016315m.g, Carubv10009750m.g, Carubv10021546m.g, Carubv10013732m.g, Carubv10001307m.g, Carubv10000968m.g, Carubv10018585m.g, Carubv10026392m.g, Carubv10012731m.g, Carubv10025366m.g, Carubv10023780m.g, Carubv10016139m.g, Carubv10021782m.g, Carubv10018944m.g, Carubv10024100m.g, Carubv10000215m.g, Carubv10024769m.g, Carubv10005725m.g, Carubv10002980m.g, Carubv10022452m.g, Carubv10002867m.g, Carubv10018664m.g, Carubv10003030m.g, Carubv10018308m.g, Carubv10004024m.g,
Carubv10010377m.g, Carubv10012497m.g, Carubv10008952m.g, Carubv10009650m.g, Carubv10012360m.g, Carubv10007530m.g, Carubv10024683m.g, Carubv10014702m.g, Carubv10000628m.g, Carubv10004433m.g, Carubv10025418m.g, Carubv10018407m.g, Carubv10015911m.g, Carubv10020378m.g, Carubv10016189m.g, Carubv10027999m.g, Carubv10018425m.g, Carubv10002390m.g, Carubv10014738m.g, Carubv10021852m.g, Carubv10007512m.g, Carubv10028278m.g, Carubv10022345m.g, Carubv10004776m.g, Carubv10010998m.g,
Carubv10023217m.g, Carubv10011797m.g, Carubv10022308m.g, Carubv10012411m.g, Carubv10003614m.g, Carubv10001756m.g, Carubv10023380m.g, Carubv10002297m.g, Carubv10014384m.g, Carubv10014768m.g, Carubv10027917m.g, Carubv10019169m.g, Carubv10025270m.g, Carubv10014670m.g, Carubv10008186m.g, Carubv10008737m.g, Carubv10020089m.g, Carubv10002519m.g, Carubv10005103m.g, Carubv10015270m.g, Carubv10001418m.g, Carubv10003150m.g, Carubv10010383m.g, Carubv10005769m.g, Carubv10007588m.g,
Carubv10015708m.g, Carubv10019559m.g, Carubv10018020m.g, Carubv10014563m.g, Carubv10021354m.g, Carubv10022007m.g, Carubv10006832m.g, Carubv10003675m.g, Carubv10004336m.g, Carubv10025381m.g, Carubv10005616m.g, Carubv10028186m.g, Carubv10002982m.g, Carubv10011379m.g, Carubv10018774m.g, Carubv10020469m.g, Carubv10008971m.g, Carubv10028310m.g, Carubv10012284m.g, Carubv10000350m.g, Carubv10025435m.g, Carubv10021680m.g, Carubv10027031m.g, Carubv10022647m.g, Carubv10009046m.g,
Carubv10019033m.g, Carubv10017551m.g, Carubv10011460m.g, Carubv10018655m.g, Carubv10002479m.g, Carubv10000311m.g, Carubv10021169m.g, Carubv10014557m.g, Carubv10021832m.g, Carubv10012955m.g, Carubv10015976m.g, Carubv10015461m.g, Carubv10004248m.g, Carubv10018693m.g, Carubv10022211m.g, Carubv10023925m.g, Carubv10028201m.g, Carubv10003259m.g, Carubv10024381m.g, Carubv10016408m.g, Carubv10009816m.g, Carubv10024773m.g, Carubv10027978m.g, Carubv10007351m.g, Carubv10028253m.g,
Carubv10026590m.g, Carubv10003795m.g, Carubv10022828m.g, Carubv10015852m.g, Carubv10011132m.g, Carubv10024122m.g, Carubv10007183m.g, Carubv10023069m.g, Carubv10021600m.g, Carubv10010284m.g, Carubv10007145m.g, Carubv10020430m.g, Carubv10001076m.g, Carubv10015420m.g, Carubv10025032m.g, Carubv10010133m.g, Carubv10002626m.g, Carubv10015350m.g, Carubv10026268m.g, Carubv10028485m.g, Carubv10001142m.g, Carubv10016339m.g, Carubv10015551m.g, Carubv10009215m.g, Carubv10003592m.g,
Carubv10003335m.g, Carubv10020574m.g, Carubv10022579m.g, Carubv10025265m.g, Carubv10018344m.g, Carubv10019466m.g, Carubv10015197m.g, Carubv10016352m.g, Carubv10022795m.g, Carubv10004479m.g, Carubv10023462m.g, Carubv10019885m.g, Carubv10003257m.g, Carubv10011762m.g, Carubv10020132m.g, Carubv10010366m.g, Carubv10020111m.g, Carubv10011003m.g, Carubv10026624m.g, Carubv10008822m.g, Carubv10007098m.g, Carubv10004600m.g, Carubv10003443m.g, Carubv10001676m.g, Carubv10025254m.g,
Carubv10010175m.g, Carubv10015865m.g, Carubv10003520m.g, Carubv10018974m.g, Carubv10004361m.g, Carubv10017945m.g, Carubv10023888m.g, Carubv10000979m.g, Carubv10024569m.g, Carubv10016819m.g, Carubv10006012m.g, Carubv10020408m.g, Carubv10011004m.g, Carubv10028252m.g, Carubv10021997m.g, Carubv10016109m.g, Carubv10007184m.g, Carubv10023712m.g, Carubv10018388m.g, Carubv10018183m.g, Carubv10007381m.g, Carubv10018509m.g, Carubv10003537m.g, Carubv10007907m.g, Carubv10013140m.g,
Carubv10019093m.g, Carubv10008099m.g, Carubv10016214m.g, Carubv10009976m.g, Carubv10002720m.g, Carubv10014257m.g, Carubv10001001m.g, Carubv10012692m.g, Carubv10027072m.g
